Transport, Outer Membrane Porin in Acholeplasma granularum ATCC 19168
Subsystem of EMBL GEMs Acholeplasma granularum ATCC 19168, a genome-scale metabolic model of Acholeplasma granularum ATCC 19168. It holds 16 reactions.
The model file names no subsystems; reactions are grouped by the subsystem or pathway that their identifiers have in BiGG, VMH, KEGG or MetaCyc, so a group may be only a fragment of its pathway.

1. Aminoimidazole riboside transport via diffusion extracellular to periplasm (AIRStex)
   Aminoimidazole-riboside [extracellular space] <-> Aminoimidazole-riboside [periplasm]

2. D-alanyl-D-alanine (DalaDala) transport via diffusion (extracellular to periplasm) (ALAALAtex)
   D-Alanyl-D-alanine [extracellular space] <-> D-Alanyl-D-alanine [periplasm]

3. L-arginine transport via diffusion (extracellular to periplasm) (ARGtex)
   L-Arginine [extracellular space] <-> L-Arginine [periplasm]

4. Cadmium (Cd+2) transport via diffusion (extracellular to periplasm) (CD2tex)
   Cadmium [extracellular space] <-> Cadmium [periplasm]

5. Copper (Cu+2) transport via diffusion (extracellular to periplasm) (CU2tex)
   Cu2+ [extracellular space] <-> Cu2+ [periplasm]

6. Iron (II) transport via diffusion (extracellular to periplasm) (FE2tex)
   Fe2+ [extracellular space] <-> Fe2+ [periplasm]

7. L-glutamine transport via diffusion (extracellular to periplasm) (GLNtex)
   L-Glutamine [extracellular space] <-> L-Glutamine [periplasm]

8. H2O transport via diffusion (extracellular to periplasm) (H2Otex)
   H2O [extracellular space] <-> H2O [periplasm]
   Genes: none (spontaneous)

9. L-histidine transport via diffusion (extracellular to periplasm) (HIStex)
   L-Histidine [extracellular space] <-> L-Histidine [periplasm]

10. L-lysine transport via diffusion (extracellular to periplasm) (LYStex)
   L-Lysine [extracellular space] <-> L-Lysine [periplasm]

11. Melibiose transport via diffusion (extracellular to periplasm) (MELIBtex)
   Melibiose [extracellular space] <-> Melibiose [periplasm]

12. Magnesium (Mg+2) transport via diffusion (extracellular to periplasm) (MG2tex)
   Magnesium [extracellular space] <-> Magnesium [periplasm]

13. Manganese (Mn+2) transport via diffusion (extracellular to periplasm) (MNtex)
   Mn2+ [extracellular space] <-> Mn2+ [periplasm]

14. Ammonia transport via diffusion (extracellular to periplasm) (NH4tex)
   Ammonium [extracellular space] <-> Ammonium [periplasm]
   Genes: none (spontaneous)

15. Phosphate transport via diffusion (extracellular to periplasm) (PItex)
   Phosphate [extracellular space] <-> Phosphate [periplasm]

16. Zinc (Zn+2) transport via diffusion (extracellular to periplasm) (Zn2tex)
   Zinc [extracellular space] <-> Zinc [periplasm]